Glycolysis in Streptomyces kanasensis

Class: Carbohydrate degradation. Proteins placed by automatic annotation (unreviewed entries).

Sub-pathway: D-glyceraldehyde 3-phosphate and glycerone phosphate from D-glucose
Step 2 of 4: glucose-6-phosphate isomerase (EC 5.3.1.9). Genes: pgi (ATE80_26405, A0A100Y1G3)
  alpha-D-glucose 6-phosphate = beta-D-fructose 6-phosphate [RHEA:11816]
Step 3 of 4: 6-phosphofructokinase (EC 2.7.1.11). Genes: pfkA (ATE80_22760, A0A100Y2P6), pfkA (ATE80_20220, A0A100Y3K1)
  beta-D-fructose 6-phosphate + ATP = beta-D-fructose 1,6-bisphosphate + ADP + H(+) [RHEA:16109]
Step 4 of 4: fructose-bisphosphate aldolase (EC 4.1.2.13). Genes: ATE80_13455 (A0A100Y5Z3)
  beta-D-fructose 1,6-bisphosphate = D-glyceraldehyde 3-phosphate + dihydroxyacetone phosphate [RHEA:14729]

Sub-pathway: D-glyceraldehyde 3-phosphate from glycerone phosphate
Step 1 of 1: triose-phosphate isomerase (EC 5.3.1.1). Genes: tpiA (ATE80_26390, A0A100Y1L6)
  D-glyceraldehyde 3-phosphate = dihydroxyacetone phosphate [RHEA:18585]

Sub-pathway: pyruvate from D-glyceraldehyde 3-phosphate
Step 2 of 5: phosphoglycerate kinase (EC 2.7.2.3). Genes: pgk (ATE80_26385, A0A100Y1D8)
  (2R)-3-phosphoglycerate + ATP = (2R)-3-phospho-glyceroyl phosphate + ADP [RHEA:14801]
Step 3 of 5: phosphoglycerate mutase (2,3-diphosphoglycerate-dependent) (EC 5.4.2.11); phosphoglycerate mutase (2,3-diphosphoglycerate-independent) (EC 5.4.2.12). Genes: gpmA (ATE80_29600, A0A117IUS2)
  (2R)-2-phosphoglycerate = (2R)-3-phosphoglycerate [RHEA:15901]
Step 4 of 5: phosphopyruvate hydratase (EC 4.2.1.11). Genes: eno (ATE80_26945, A0A100Y186)
  (2R)-2-phosphoglycerate = phosphoenolpyruvate + H2O [RHEA:10164]
Step 5 of 5: pyruvate kinase (EC 2.7.1.40). Genes: ATE80_26085 (A0A124EBZ1), ATE80_20205 (A0A124ECA8)
  pyruvate + ATP = phosphoenolpyruvate + ADP + H(+) [RHEA:18157]
